L-kynurenine degradation in Mangrovivirga cuniculi

Class: Amino-acid degradation. Proteins placed by automatic annotation (unreviewed entries).

Sub-pathway: L-alanine and anthranilate from L-kynurenine
Step 1 of 1: kynureninase (EC 3.7.1.3). Genes: kynU (DCC35_20425, A0A4D7JXN2)
  3-hydroxy-L-kynurenine + H2O = 3-hydroxyanthranilate + L-alanine + H(+) [RHEA:25143]
  L-kynurenine + H2O = anthranilate + L-alanine + H(+) [RHEA:16813]
